Organism: Albidovulum denitrificans. Proteins placed by automatic annotation (unreviewed entries).

Member: lipid IVA 3-deoxy-D-manno-octulosonic acid transferase (EC 2.4.99.12). Genes: LX70_03883 (A0A2S8RYV5), LX70_01835 (A0A2S8S842), LX70_01834 (A0A2S8S889)
  lipid IVA (E. coli) + CMP-3-deoxy-beta-D-manno-octulosonate = alpha-Kdo-(2->6)-lipid IVA (E. coli) + CMP + H(+) [RHEA:28066]

Pathway: LPS core biosynthesis (bacterial outer membrane biogenesis) in Albidovulum denitrificans.
